Canavanine biosynthesis

Organism: Quercus lobata
Source: Plant Reactome R-QLO-1119444; GO: amino acid biosynthetic process (GO:0008652)

Inferred computationally, by protein orthology, from the curated rice pathway; names of forms and residue numbers follow that pathway's proteins.

Part of: Amino acid biosynthesis

Steps in order:

Step 1. L-canaline+carbamoyl-phosphate->O-ureidohomoserine+phosphate
Inputs: L-canaline + CAP
Outputs: O-ureidohomoserine + Pi
Takes place in: cytosol
Catalyst: Homologues of aspartate carbamoyltransferase (LOC_OS08G15030.1), ornithine carbamoyltransferase activity (EC 2.1.3.3)
Where:
  CAP = carbamoyl phosphate(2-)
  Homologues of aspartate carbamoyltransferase (LOC_OS08G15030.1) = any of LOC115958237, LOC115993846
Followed by: step 2

Step 2. O-ureidohomoserine+L-aspartate+ATP->canavaninosuccinate+AMP+diphosphate
Inputs: O-ureidohomoserine + L-Asp + ATP
Outputs: canavaninosuccinate + AMP + PPi
Takes place in: cytosol
Catalyst: Homologues of argininosuccinate synthase (LOC_OS12G13320.1), argininosuccinate synthase activity (EC 6.3.4.5)
Where:
  L-Asp = L-aspartate(1-)
  Homologues of argininosuccinate synthase (LOC_OS12G13320.1) = any of LOC115964040, LOC115964039

Members (4): LOC115958237, LOC115964039, LOC115964040, LOC115993846